Pyridoxal 5'-phosphate salvage in Urbifossiella limnaea

Class: Cofactor metabolism. Proteins placed by automatic annotation (unreviewed entries).

Sub-pathway: pyridoxal 5'-phosphate from pyridoxine 5'-phosphate
Step 1 of 1: pyridoxal 5'-phosphate synthase (EC 1.4.3.5). Genes: pdxH (ETAA1_27530, A0A517XTG7)
  pyridoxine 5'-phosphate + O2 = pyridoxal 5'-phosphate + H2O2 [RHEA:15149]
  pyridoxamine 5'-phosphate + O2 + H2O = pyridoxal 5'-phosphate + H2O2 + NH4(+) [RHEA:15817]
